Organism: Hydrocarboniclastica marina. Proteins placed by automatic annotation (unreviewed entries).

Sub-pathway: alpha-ribazole from 5,6-dimethylbenzimidazole
Step 1 of 2: nicotinate-nucleotide--dimethylbenzimidazole phosphoribosyltransferase (EC 2.4.2.21). Genes: cobT (soil367_14640, A0A4P7XIY6)
  5,6-dimethylbenzimidazole + nicotinate beta-D-ribonucleotide = alpha-ribazole 5'-phosphate + nicotinate + H(+) [RHEA:11196]

Pathway: alpha-ribazole biosynthesis (nucleoside biosynthesis) in Hydrocarboniclastica marina.
